MapMan bin: Coenzyme metabolism > tetrahydrofolate metabolism > dihydrofolate reductase
Species: Physcomitrium patens
Database: MapMan bin assignment (MapMan store resource 542)
Identifier: 7.5.5
Parent bin: Coenzyme metabolism > tetrahydrofolate metabolism

Genes assigned to this bin (1):
- pp3c14_22050v3.1
